GMP biosynthesis in Marinithermus hydrothermalis DSM 14884

Class: Purine metabolism. Proteins placed by automatic annotation (unreviewed entries).

Sub-pathway: GMP from XMP (L-Gln route)
Step 1 of 1: GMP synthase (glutamine-hydrolyzing) (EC 6.3.5.2). Genes: guaA (Marky_0911, F2NQD0)
  XMP + L-glutamine + ATP + H2O = GMP + L-glutamate + AMP + diphosphate + 2 H(+) [RHEA:11680]
